Organism: Mesohalobacter halotolerans. Proteins placed by automatic annotation (unreviewed entries).

Sub-pathway: (S)-3-hydroxy-3-methylglutaryl-CoA from (R)-mevalonate
Step 1 of 1: hydroxymethylglutaryl-CoA reductase (EC 1.1.1.88). Genes: FCN74_02595 (A0A4U5TSM1)
  (R)-mevalonate + 2 NAD(+) + CoA = (3S)-3-hydroxy-3-methylglutaryl-CoA + 2 NADH + 2 H(+) [RHEA:14833]

Pathway: (R)-mevalonate degradation (metabolic intermediate metabolism) in Mesohalobacter halotolerans.
